Glyoxylate and dicarboxylate metabolism - Pelagovum pacificum
KEGG pathway ppaf00630
Organism: Pelagovum pacificum (Prokaryotes > Bacteria > Alphaproteobacteria > Pelagovum)
Projected from a reference pathway through KEGG orthologs, so not all of it need apply to this organism.
Class: Metabolism > Carbohydrate metabolism

Glyoxylate cycle (module M00012, complete in this genome):
1) Acetyl-CoA + Oxaloacetate <=> Citrate. Citrate + CoA <=> Acetyl-CoA + H2O + Oxaloacetate (R00351, EC 2.3.3.1). Catalysed by citrate synthase: gltA (I8N54_08565).
2) Citrate <=> cis-Aconitate. Citrate <=> cis-Aconitate + H2O (R01325, EC 4.2.1.3). Catalysed by aconitate hydratase: acnA (I8N54_07780).
3) cis-Aconitate <=> Isocitrate. Isocitrate <=> cis-Aconitate + H2O (R01900, EC 4.2.1.3). Catalysed by aconitate hydratase: acnA.
4) Isocitrate => Glyoxylate. Isocitrate <=> Succinate + Glyoxylate (R00479, EC 4.1.3.1). Catalysed by isocitrate/methylisocitrate lyase: I8N54_11460.
5) Acetyl-CoA + Glyoxylate => (S)-Malate. (S)-Malate + CoA <=> Acetyl-CoA + H2O + Glyoxylate (R00472, EC 2.3.3.9). Catalysed by malate synthase: I8N54_05260. Alternatively: L-Malyl-CoA <=> Acetyl-CoA + Glyoxylate (R00473). No gene is listed for this reaction. Then: L-Malyl-CoA + H2O <=> (S)-Malate + CoA (R10612, EC 3.1.2.30). Catalysed by (3S)-malyl-CoA thioesterase: I8N54_16895.
6) (S)-Malate <=> Oxaloacetate. (S)-Malate + NAD+ <=> Oxaloacetate + NADH + H+ (R00342, EC 1.1.1.37). Catalysed by malate dehydrogenase: mdh (I8N54_16915).

Propanoyl-CoA metabolism, propanoyl-CoA => succinyl-CoA (module M00741, complete in this genome):
1) Propanoyl-CoA => (S)-Methylmalonyl-CoA. ATP + Propanoyl-CoA + HCO3- <=> ADP + Orthophosphate + (S)-Methylmalonyl-CoA (R01859, EC 6.4.1.3). Catalysed by propionyl-CoA carboxylase alpha subunit: I8N54_10810; propionyl-CoA carboxylase beta subunit: I8N54_10835.
2) (S)-Methylmalonyl-CoA => (R)-Methylmalonyl-CoA. (R)-Methylmalonyl-CoA <=> (S)-Methylmalonyl-CoA (R02765, EC 5.1.99.1). Catalysed by methylmalonyl-CoA/ethylmalonyl-CoA epimerase: mce (I8N54_01335).
3) (R)-Methylmalonyl-CoA <=> Succinyl-CoA (R00833, EC 5.4.99.2). Catalysed by methylmalonyl-CoA mutase: scpA (I8N54_10795).

Ethylmalonyl pathway (module M00373, partly present):
1) Acetyl-CoA => Acetoacetyl-CoA. 2 Acetyl-CoA <=> CoA + Acetoacetyl-CoA (R00238, EC 2.3.1.9). Catalysed by acetyl-CoA C-acetyltransferase: I8N54_01790, I8N54_06895, I8N54_17480, I8N54_19565.
2) Acetoacetyl-CoA => (R)-3-Hydroxybutanoyl-CoA. (R)-3-Hydroxybutanoyl-CoA + NADP+ <=> Acetoacetyl-CoA + NADPH + H+ (R01977, EC 1.1.1.36). Catalysed by acetoacetyl-CoA reductase: phbB (I8N54_17470).
3) (R)-3-Hydroxybutanoyl-CoA => Crotonoyl-CoA. Reaction R03027. No gene is listed for this step.
4) Crotonoyl-CoA => (2S)-Ethylmalonyl-CoA. Reaction R09291. No gene is listed for this step.
5) (2S)-Ethylmalonyl-CoA <=> (2R)-Ethylmalonyl-CoA (R09979, EC 5.1.99.1). Catalysed by methylmalonyl-CoA/ethylmalonyl-CoA epimerase: mce.
6) (2R)-Ethylmalonyl-CoA => (2S)-Methylsuccinyl-CoA. Reaction R09292. No gene is listed for this step.
7) (2S)-Methylsuccinyl-CoA => 2-Methylfumaryl-CoA. Reaction R09293. No gene is listed for this step.
8) 2-Methylfumaryl-CoA => L-erythro-3-Methylmalyl-CoA. Reaction R05076. No gene is listed for this step.
9) L-erythro-3-Methylmalyl-CoA => Propanoyl-CoA + Glyoxylate. Reaction R00934. No gene is listed for this step.
10) Glyoxylate <=> L-Malyl-CoA. Reaction R00473. No gene is listed for this step.
11) L-Malyl-CoA => (S)-Malate. Reaction R10612 (I8N54_16895), as in step 5 of module M00012.
12) From the product of step 9: Propanoyl-CoA => (S)-Methylmalonyl-CoA. Reaction R01859 (I8N54_10810, I8N54_10835), as in step 1 of module M00741.
13) (S)-Methylmalonyl-CoA => (R)-Methylmalonyl-CoA. Reaction R02765 (mce), as in step 2 of module M00741.
14) (R)-Methylmalonyl-CoA => Succinyl-CoA. Reaction R00833 (scpA), as in step 3 of module M00741.

Further reactions:
* 2-Phosphoglycolate => Glycolate. 2-Phosphoglycolate + H2O <=> Glycolate + Orthophosphate (R01334, EC 3.1.3.18). Catalysed by phosphoglycolate phosphatase: I8N54_03505, I8N54_06250.
* Glycolate + Oxygen <=> Glyoxylate + Hydrogen peroxide (R00475, EC 1.1.3.15). Catalysed by glycolate dehydrogenase FAD-linked subunit: I8N54_02470; glycolate dehydrogenase FAD-binding subunit: I8N54_02475; glycolate dehydrogenase iron-sulfur subunit: glcF (I8N54_02480).
* Hydrogen peroxide => Oxygen. 2 Hydrogen peroxide <=> Oxygen + 2 H2O (R00009, EC 1.11.1.6). Catalysed by catalase: I8N54_09765.
* Glyoxylate + L-Glutamate => 2-Oxoglutarate + Glycine. Glycine + 2-Oxoglutarate <=> Glyoxylate + L-Glutamate (R00372, EC 2.6.1.44). Catalysed by alanine-glyoxylate transaminase / serine-glyoxylate transaminase / serine-pyruvate transaminase: I8N54_06925, I8N54_12025.
* Glyoxylate => Glycine. L-Alanine + Glyoxylate <=> Pyruvate + Glycine (R00369, EC 2.6.1.44). Catalysed by alanine-glyoxylate transaminase / serine-glyoxylate transaminase / serine-pyruvate transaminase: I8N54_06925, I8N54_12025.
* Glycine => L-Serine. 5,10-Methylenetetrahydrofolate + Glycine + H2O <=> Tetrahydrofolate + L-Serine (R00945, EC 2.1.2.1). Catalysed by glycine hydroxymethyltransferase: I8N54_01615.
* L-Serine + Glyoxylate <=> Hydroxypyruvate + Glycine (R00588, EC 2.6.1.45). Catalysed by alanine-glyoxylate transaminase / serine-glyoxylate transaminase / serine-pyruvate transaminase: I8N54_06925, I8N54_12025.
* Hydroxypyruvate => D-Glycerate. D-Glycerate + NAD+ <=> Hydroxypyruvate + NADH + H+ (R01388, EC 1.1.1.81). Catalysed by glyoxylate/hydroxypyruvate reductase: I8N54_16405.
* Hydroxypyruvate => D-Glycerate. D-Glycerate + NADP+ <=> Hydroxypyruvate + NADPH + H+ (R01392, EC 1.1.1.79, 1.1.1.81). Catalysed by glyoxylate/hydroxypyruvate reductase: I8N54_16405.
* Glycine => Ammonia. Glycine + Tetrahydrofolate + NAD+ <=> 5,10-Methylenetetrahydrofolate + Ammonia + CO2 + NADH + H+ (R01221, EC 1.4.1.27). Catalysed by dihydrolipoyl dehydrogenase: lpdA (I8N54_11185), lpdA (I8N54_16965).
* Formate <=> CO2. Formate + NAD+ <=> H+ + CO2 + NADH (R00519, EC 1.17.1.9). Catalysed by formate dehydrogenase major subunit: fdhF (I8N54_00790); formate dehydrogenase beta subunit: I8N54_03770.
* Glycolate <=> Glyoxylate. Glycolate + NADP+ <=> Glyoxylate + NADPH + H+ (R00465, EC 1.1.1.79). Catalysed by glyoxylate/hydroxypyruvate reductase: I8N54_16405.
* Glycolate => Glyoxylate. Glycolate + Acceptor <=> Glyoxylate + Reduced acceptor (R00476, EC 1.1.99.14). Catalysed by glycolate dehydrogenase FAD-linked subunit: I8N54_02470; glycolate dehydrogenase FAD-binding subunit: I8N54_02475; glycolate dehydrogenase iron-sulfur subunit: glcF.
* L-Glutamate => L-Glutamine. ATP + L-Glutamate + Ammonia <=> ADP + Orthophosphate + L-Glutamine (R00253, EC 6.3.1.2). Catalysed by glutamine synthetase: I8N54_05720, I8N54_05755, glnA (I8N54_06860).
* Hydroxypyruvate <=> 2-Hydroxy-3-oxopropanoate (R01394, EC 5.3.1.22). Catalysed by hydroxypyruvate isomerase: hyi (I8N54_13140), I8N54_15435.
* D-Glycerate <=> 2-Hydroxy-3-oxopropanoate. D-Glycerate + NAD+ <=> 2-Hydroxy-3-oxopropanoate + NADH + H+ (R01745, EC 1.1.1.60). Catalysed by 2-hydroxy-3-oxopropionate reductase: I8N54_13135.
* D-Glycerate <=> 2-Hydroxy-3-oxopropanoate. D-Glycerate + NADP+ <=> 2-Hydroxy-3-oxopropanoate + NADPH + H+ (R01747, EC 1.1.1.60). Catalysed by 2-hydroxy-3-oxopropionate reductase: I8N54_13135.
* D-Glycerate => 2-Phospho-D-glycerate. D-Glycerate + ATP <=> 2-Phospho-D-glycerate + ADP (R08572, EC 2.7.1.165). Catalysed by glycerate 2-kinase: I8N54_07330.
* Acetate => Acetyl-CoA. ATP + Acetate + CoA <=> AMP + Diphosphate + Acetyl-CoA (R00235, EC 6.2.1.1). Catalysed by acetyl-CoA synthetase: acs (I8N54_13965).
* 4-Hydroxy-2-oxoglutarate <=> Pyruvate + Glyoxylate (R00470, EC 4.1.3.42). Catalysed by 2-dehydro-3-deoxyphosphogluconate aldolase / (4S)-4-hydroxy-2-oxoglutarate aldolase: eda (I8N54_07580).
* N-Formylderivatives => Formate. N-Formyl-L-glutamate + H2O <=> Formate + L-Glutamate (R00525, EC 3.5.1.68). Catalysed by N-formylglutamate deformylase: hutG (I8N54_06490).
* N-Formylderivatives => Formate. 10-Formyltetrahydrofolate + H2O <=> Formate + Tetrahydrofolate (R00944, EC 3.5.1.10). Catalysed by formyltetrahydrofolate deformylase: purU (I8N54_03095).

Compounds on the reference map, across all species:
Oxygen; CO2; Ammonia; Pyruvate; Acetyl-CoA; L-Glutamate; 2-Oxoglutarate; Hydrogen peroxide; Acetate; Oxaloacetate; Glycine; Succinate; Glyoxylate; Formate; L-Glutamine; L-Serine; Succinyl-CoA; Propanoyl-CoA; Glycerone phosphate; Butanoyl-CoA; (S)-Malate; Citrate; Glycolate; Hydroxypyruvate; 3-Phospho-D-glycerate; Oxalate; D-Glycerate; Glycolaldehyde; Isocitrate; Oxalyl-CoA; Acetoacetyl-CoA; cis-Aconitate; meso-Tartaric acid; 2-Phospho-D-glycerate; (S)-Methylmalonyl-CoA; Formyl-CoA; Crotonoyl-CoA; Pentanoyl-CoA; (R,R)-Tartaric acid; Dihydroxyfumarate; 2-Phosphoglycolate; 4-Hydroxy-2-oxoglutarate; 2-Hydroxy-3-oxopropanoate; D-Ribulose 1,5-bisphosphate; (R)-Methylmalonyl-CoA; Ethylene glycol; Mesaconate; 3-Ethylmalate; 3-Oxalomalate; 3-Propylmalate; Formyl phosphate; 2-Hydroxy-3-oxoadipate; 2-Hydroxy-3-oxosuccinate; trans-2,3-Epoxysuccinate; (R)-3-Hydroxybutanoyl-CoA; L-threo-3-Methylaspartate; L-Malyl-CoA; L-erythro-3-Methylmalyl-CoA; 2-Methylfumaryl-CoA; N-Formylderivatives; (2S)-Ethylmalonyl-CoA; (2S)-Methylsuccinyl-CoA; (2R)-Ethylmalonyl-CoA; D-Ribulose 1-phosphate

Modules complete in this genome:
* Glyoxylate cycle (M00012)
* Propanoyl-CoA metabolism, propanoyl-CoA => succinyl-CoA (M00741)

Related pathways:
* Glycolysis / Gluconeogenesis; Citrate cycle (TCA cycle); Pentose phosphate pathway; Ascorbate and aldarate metabolism; Fatty acid degradation; Purine metabolism; Alanine, aspartate and glutamate metabolism; Glycine, serine and threonine metabolism; Pyruvate metabolism; Carbon fixation by Calvin cycle; Vitamin B6 metabolism; Nitrogen metabolism
